A KEGG organism pathway
Organism: Horticoccus luteus (Prokaryotes > Bacteria > Verrucomicrobiota > Horticoccus)
Projected from a reference pathway through KEGG orthologs, so not all of it need apply to this organism.

Genes:
* K0B96_05285: TolC family protein [K12340]
* K0B96_08740: TolC family protein [K12340]
* K0B96_16750: TolC family protein [K12340]
* K0B96_05185: type II secretory pathway, component PulD [K02453]
* K0B96_13615: type II secretory pathway, component PulD [K02453]
* K0B96_05715: type II secretion system GspH family protein [K02456]
* K0B96_05720: prepilin-type N-terminal cleavage/methylation domain-containing protein [K02456]
* gspG (K0B96_13685): type II secretion system major pseudopilin GspG [K02456]
* K0B96_13680: hypothetical protein [K02457]
* K0B96_13675: prepilin-type N-terminal cleavage/methylation domain-containing protein [K02458]
* K0B96_13665: general secretion pathway protein GspK [K02460]
* K0B96_10050: GspE/PulE family protein [K02454; EC 7.4.2.8]
* K0B96_13620: GspE/PulE family protein [K02454; EC 7.4.2.8]
* secD (K0B96_07415): protein translocase subunit SecD [K12257]
* secE (K0B96_03630): preprotein translocase subunit SecE [K03073]
* secG (K0B96_08215): preprotein translocase subunit SecG [K03075]
* secY (K0B96_03785): preprotein translocase subunit SecY [K03076]
* yajC (K0B96_07410): preprotein translocase subunit YajC [K03210]
* K0B96_01090: YidC/Oxa1 family insertase periplasmic-domain containing protein [K03217]
* secA (K0B96_04590): preprotein translocase subunit SecA [K03070; EC 7.4.2.8]
* K0B96_16710: hypothetical protein [K03070; EC 7.4.2.8]
* ftsY (K0B96_13330): signal recognition particle-docking protein FtsY [K03110]
* ffh (K0B96_08175): signal recognition particle protein [K03106; EC 3.6.5.4]
* K0B96_02045: twin-arginine translocase TatA/TatE family subunit [K03116]
* tatA (K0B96_09110): twin-arginine translocase TatA/TatE family subunit [K03116]
* tatC (K0B96_08775): twin-arginine translocase subunit TatC [K03118]

This pathway is Bacterial secretion system - Horticoccus luteus.
KEGG pathway ole03070
Class: Environmental Information Processing > Membrane transport

Gram-negative bacteria secrete a wide range of proteins whose functions include biogenesis of organelles, such as pilli and flagella, nutrient acquisition, virulence, and efflux of drugs and other toxins. Six distinct secretion systems have been shown to mediate protein export through the inner and outer membranes of Gram-negative bacteria. These pathways are highly conserved throughout the Gram-negative bacterial species. In Gram-positive bacteria, secreted proteins are commonly translocated across the single membrane by the Sec pathway or the two-arginine (Tat) pathway.
